# Selenocompound metabolism - Sulfurihydrogenibium azorense
KEGG pathway saf00450
Organism: Sulfurihydrogenibium azorense (Prokaryotes > Bacteria > Aquificota > Sulfurihydrogenibium)
Derived from the reference map by orthology, which does not show that the pathway is active here.
Class: Metabolism > Metabolism of other amino acids

[Reactions]
* Selenohomocysteine => L-Selenomethionine. Selenohomocysteine + 5-Methyltetrahydropteroyltri-L-glutamate <=> L-Selenomethionine + Tetrahydropteroyltri-L-glutamate (R09365, EC 2.1.1.13, 2.1.1.14). Catalysed by 5-methyltetrahydrofolate--homocysteine methyltransferase: metH (SULAZ_0668); 5-methyltetrahydropteroyltriglutamate--homocysteine methyltransferase: metE (SULAZ_0798).
* L-Selenomethionine => Selenomethionyl-tRNA(Met). ATP + L-Selenomethionine + tRNA(Met) <=> AMP + Diphosphate + Selenomethionyl-tRNA(Met) (R04773, EC 6.1.1.10). Catalysed by methionyl-tRNA synthetase: metG (SULAZ_1250).
